Valine, leucine and isoleucine biosynthesis in unclassified Rhodospirillales (metagenomic species pangenome msp_0695)
Subsystem of Gut microbiome atlas model msp_0695, a genome-scale metabolic model of unclassified Rhodospirillales (metagenomic species pangenome msp_0695). It holds 5 reactions.
The model file names no subsystems; reactions are grouped by the subsystem or pathway that their identifiers have in BiGG, VMH, KEGG or MetaCyc, so a group may be only a fragment of its pathway.

reaction | equation | compartment | EC | gene rule | PMID
rxn00735 | NADH + CO2 + 2-Oxobutyrate ⇌ NAD + D-erythro-3-Methylmalate | cytosol | 1.1.1.85 | - | -
rxn00904: L-Valine:pyruvate aminotransferase | Pyruvate + L-Valine ⇌ L-Alanine + 3-Methyl-2-oxobutanoate | cytosol | 2.6.1.66 | - | -
rxn00902: 3-Carboxy-3-hydroxy-4-methylpentanoate 3-methyl-2-oxobutanoate-lyase | H2O + Acetyl-CoA + 3-Methyl-2-oxobutanoate → CoA + H+ + 2-Isopropylmalate | cytosol | 2.3.3.13, 4.1.3.12 | - | -
rxn03062: 3-Isopropylmalate:NAD+ oxidoreductase | NAD + 3-Isopropylmalate ⇌ NADH + H+ + 2-isopropyl-3-oxosuccinate | cytosol | 1.1.1.85 | - | -
rxn08043: 2-aceto-2-hydroxybutanoate synthase | Pyruvate + H+ + 2-Oxobutyrate → CO2 + 2-Aceto-2-hydroxybutanoate | cytosol | 4.1.3.18 | - | -